Organism: Malus domestica
Source: MapMan bin assignment (PLAZA 5.0)

Genes assigned to this bin (4):
MD16G1118800, MD10G1267500, MD13G1118600, MD05G1291500

MapMan bin: Protein modification > phosphorylation > protein aspartate phosphatase superfamily > FCP phosphatase families > subcluster B phosphatase
Identifier: 18.4.26.1.1
Parent bin: Protein modification > phosphorylation > protein aspartate phosphatase superfamily > FCP phosphatase families
